Araha.15691s0008 targets
Arabidopsis halleri, PlantRegMap

Method: promoter scan with the factor's binding motif, no further support

Genes with the motif in their promoter (265):
Araha.61158s0003, Araha.8636s0001, Araha.33985s0002, Araha.2482s0003, Araha.7988s0002, Araha.12937s0002, Araha.10191s0005, Araha.7767s0009, Araha.7802s0020, Araha.1610s0009, Araha.2923s0002, Araha.0858s0007, Araha.60927s0002, Araha.5506s0005, Araha.1975s0011, Araha.11713s0001, Araha.5483s0001, Araha.2470s0002, Araha.15383s0004, Araha.5970s0004, Araha.44099s0001, Araha.1589s0003, Araha.0018s0019, Araha.18811s0002, Araha.33520s0003,
Araha.65784s0001, Araha.1089s0004, Araha.29546s0003, Araha.8614s0009, Araha.10415s0010, Araha.13599s0001, Araha.32416s0002, Araha.16118s0005, Araha.17718s0001, Araha.9442s0002, Araha.3105s0046, Araha.1049s0007, Araha.15811s0004, Araha.2369s0001, Araha.30177s0011, Araha.0765s0006, Araha.22206s0006, Araha.4197s0002, Araha.32691s0001, Araha.12817s0005, Araha.11658s0001, Araha.11107s0003, Araha.4189s0003, Araha.5793s0001, Araha.10079s0003,
Araha.1306s0003, Araha.5647s0009, Araha.28244s0001, Araha.3199s0017, Araha.11325s0006, Araha.16118s0003, Araha.6997s0005, Araha.9089s0006, Araha.59386s0001, Araha.13581s0001, Araha.18658s0007, Araha.13820s0002, Araha.18327s0001, Araha.4599s0001, Araha.4433s0009, Araha.10230s0001, Araha.3595s0007, Araha.27565s0001, Araha.6022s0003, Araha.4706s0015, Araha.7683s0002, Araha.22779s0003, Araha.17959s0003, Araha.10304s0009, Araha.11129s0006,
Araha.1138s0018, Araha.24002s0001, Araha.17452s0006, Araha.5826s0009, Araha.38036s0001, Araha.0024s0007, Araha.15521s0021, Araha.3451s0018, Araha.5882s0001, Araha.10590s0003, Araha.59871s0001, Araha.7283s0006, Araha.11372s0002, Araha.9536s0004, Araha.1212s0009, Araha.34586s0001, Araha.1610s0010, Araha.14387s0006, Araha.31158s0002, Araha.4309s0012, Araha.11267s0003, Araha.2446s0001, Araha.14397s0009, Araha.64271s0001, Araha.2415s0004,
Araha.6716s0001, Araha.9743s0001, Araha.13660s0014, Araha.40074s0002, Araha.26158s0002, Araha.2287s0004, Araha.42531s0002, Araha.24952s0004, Araha.1773s0002, Araha.7784s0001, Araha.1545s0003, Araha.34438s0006, Araha.2490s0019, Araha.31350s0002, Araha.4425s0021, Araha.12133s0013, Araha.6729s0002, Araha.5397s0004, Araha.61158s0004, Araha.4530s0001, Araha.26847s0001, Araha.10079s0002, Araha.7888s0002, Araha.9544s0006, Araha.2549s0006,
Araha.10518s0008, Araha.37240s0003, Araha.49879s0016, Araha.63253s0001, Araha.5551s0003, Araha.16313s0004, Araha.5777s0008, Araha.11261s0001, Araha.4185s0002, Araha.3842s0003, Araha.4820s0018, Araha.6729s0005, Araha.17573s0003, Araha.16335s0004, Araha.33737s0001, Araha.3067s0007, Araha.18811s0001, Araha.11451s0007, Araha.27797s0003, Araha.7206s0006, Araha.6161s0001, Araha.3105s0018, Araha.32703s0011, Araha.4747s0007, Araha.69271s0001,
Araha.20697s0001, Araha.6761s0006, Araha.3669s0001, Araha.48675s0008, Araha.1791s0002, Araha.2597s0009, Araha.12732s0017, Araha.5904s0009, Araha.12224s0003, Araha.8819s0007, Araha.28070s0002, Araha.35247s0007, Araha.3696s0014, Araha.10191s0004, Araha.9424s0005, Araha.1578s0025, Araha.7528s0002, Araha.6262s0009, Araha.3696s0015, Araha.41031s0004, Araha.46415s0003, Araha.0306s0005, Araha.8526s0002, Araha.7226s0003, Araha.69626s0001,
Araha.3362s0049, Araha.20024s0001, Araha.3362s0050, Araha.13659s0001, Araha.16151s0001, Araha.20765s0009, Araha.12291s0010, Araha.3090s0002, Araha.4197s0001, Araha.1947s0004, Araha.9617s0009, Araha.7799s0002, Araha.5903s0002, Araha.37657s0001, Araha.10429s0002, Araha.10590s0002, Araha.28134s0003, Araha.29546s0002, Araha.3440s0004, Araha.15521s0008, Araha.4629s0018, Araha.14972s0003, Araha.5551s0002, Araha.11040s0001, Araha.0281s0003,
Araha.8490s0020, Araha.3811s0001, Araha.13651s0008, Araha.0550s0010, Araha.13070s0001, Araha.51704s0004, Araha.4414s0007, Araha.38299s0001, Araha.34090s0001, Araha.16498s0001, Araha.12964s0003, Araha.3212s0002, Araha.0097s0002, Araha.15705s0009, Araha.29529s0001, Araha.6022s0021, Araha.4599s0002, Araha.9424s0006, Araha.8625s0010, Araha.7900s0017, Araha.47708s0003, Araha.6236s0014, Araha.72070s0001, Araha.6310s0002, Araha.48336s0003,
Araha.28134s0004, Araha.49711s0001, Araha.8186s0001, Araha.55613s0001, Araha.23363s0006, Araha.9157s0002, Araha.33306s0001, Araha.18319s0006, Araha.17390s0007, Araha.19559s0001, Araha.18907s0001, Araha.5036s0001, Araha.1304s0016, Araha.4706s0014, Araha.8703s0005, Araha.16057s0005, Araha.67126s0002, Araha.1192s0004, Araha.12348s0001, Araha.11126s0010, Araha.2779s0004, Araha.3365s0013, Araha.9736s0002, Araha.3105s0024, Araha.2549s0002,
Araha.33728s0001, Araha.37983s0006, Araha.10571s0003, Araha.63572s0003, Araha.7747s0009, Araha.1578s0026, Araha.2786s0001, Araha.8705s0002, Araha.6729s0012, Araha.45194s0003, Araha.16250s0003, Araha.25896s0003, Araha.59386s0002, Araha.24306s0001, Araha.5635s0002
